# Galactose metabolism - Tuber melanosporum
KEGG pathway tml00052
Organism: Tuber melanosporum (Eukaryotes > Fungi > Ascomycetes > Pezizomycetes)
Genes are placed on KEGG's reference pathway by orthology. The organism may not use every step.
Class: Metabolism > Carbohydrate metabolism

Galactose degradation, Leloir pathway, galactose => alpha-D-glucose-1P (module M00632, complete in this genome)
1) D-Galactose <=> alpha-D-Galactose (R10619, EC 5.1.3.3). Catalysed by aldose 1-epimerase: GSTUM_00005772001.
2) alpha-D-Galactose => alpha-D-Galactose 1-phosphate. ATP + alpha-D-Galactose <=> ADP + alpha-D-Galactose 1-phosphate (R01092, EC 2.7.1.6). Catalysed by galactokinase: GSTUM_00008260001.
3) alpha-D-Galactose 1-phosphate + UDP-glucose <=> UDP-alpha-D-galactose + D-Glucose 1-phosphate. UDP-glucose + alpha-D-Galactose 1-phosphate <=> D-Glucose 1-phosphate + UDP-alpha-D-galactose (R00955, EC 2.7.7.12). Catalysed by UDPglucose--hexose-1-phosphate uridylyltransferase: GSTUM_00002484001.
4) UDP-alpha-D-galactose <=> UDP-glucose. UDP-glucose <=> UDP-alpha-D-galactose (R00291, EC 5.1.3.2). Catalysed by UDP-glucose 4-epimerase: GSTUM_00006245001.

Further reactions
* UDP-alpha-D-galactose <=> UDP-alpha-D-galactofuranose (R00505, EC 5.4.99.9). Catalysed by UDP-galactopyranose mutase: GSTUM_00001001001.
* D-Galactonate => 2-Dehydro-3-deoxy-D-galactonate. D-Galactonate <=> 2-Dehydro-3-deoxy-D-galactonate + H2O (R03033, EC 4.2.1.6). Catalysed by galactonate dehydratase: GSTUM_00000027001.
* D-Tagatose 6-phosphate <=> D-Tagatose 1,6-bisphosphate. D-Tagatose 6-phosphate + ATP <=> D-Tagatose 1,6-bisphosphate + ADP (R03236, EC 2.7.1.11). Catalysed by 6-phosphofructokinase 1: GSTUM_00009355001.
* D-Tagatose 6-phosphate <=> D-Tagatose 1,6-bisphosphate. CTP + D-Tagatose 6-phosphate <=> CDP + D-Tagatose 1,6-bisphosphate (R03237, EC 2.7.1.11). Catalysed by 6-phosphofructokinase 1: GSTUM_00009355001.
* D-Tagatose 6-phosphate <=> D-Tagatose 1,6-bisphosphate. UTP + D-Tagatose 6-phosphate <=> UDP + D-Tagatose 1,6-bisphosphate (R03238, EC 2.7.1.11). Catalysed by 6-phosphofructokinase 1: GSTUM_00009355001.
* D-Tagatose 6-phosphate <=> D-Tagatose 1,6-bisphosphate. ITP + D-Tagatose 6-phosphate <=> IDP + D-Tagatose 1,6-bisphosphate (R03239, EC 2.7.1.11). Catalysed by 6-phosphofructokinase 1: GSTUM_00009355001.
* alpha-D-Glucose <=> alpha-D-Glucose 6-phosphate. ATP + alpha-D-Glucose <=> ADP + alpha-D-Glucose 6-phosphate (R01786, EC 2.7.1.1). Catalysed by hexokinase: GSTUM_00006856001.
* Sucrose => D-Glucose + D-Fructose. Sucrose + H2O <=> D-Fructose + D-Glucose (R00801, EC 3.2.1.20, 3.2.1.26). Catalysed by alpha-glucosidase: GSTUM_00004616001, GSTUM_00008058001, GSTUM_00010862001; beta-fructofuranosidase: GSTUM_00007119001.
* Raffinose => Melibiose. Raffinose + H2O <=> Melibiose + D-Fructose (R02410, EC 3.2.1.26). Catalysed by beta-fructofuranosidase: GSTUM_00007119001.
* Stachyose => D-Gal alpha 1->6D-Gal alpha 1->6D-Glucose. Stachyose + H2O <=> D-Gal alpha 1->6D-Gal alpha 1->6D-Glucose + D-Fructose (R03635, EC 3.2.1.26). Catalysed by beta-fructofuranosidase: GSTUM_00007119001.
* D-Glucose 1-phosphate <=> UDP-glucose. UTP + D-Glucose 1-phosphate <=> Diphosphate + UDP-glucose (R00289, EC 2.7.7.9). Catalysed by UTP--glucose-1-phosphate uridylyltransferase: GSTUM_00000195001.
* D-Glucose 1-phosphate <=> alpha-D-Glucose 6-phosphate (R00959, EC 5.4.2.2). Catalysed by phosphoglucomutase: GSTUM_00001433001, GSTUM_00007514001.

Modules complete in this genome
* Galactose degradation, Leloir pathway, galactose => alpha-D-glucose-1P (M00632)
* UDP-Gal biosynthesis, Gal => UDP-Gal (M00554)
* UDP-Galf biosynthesis, UDP-Glc => UDP-Galf (M01004)
